A KEGG organism pathway
Organism: Chanodichthys erythropterus (predatory carp) (Eukaryotes > Animals > Fishes > Cypriniformes)
Genes are placed on KEGG's reference pathway by orthology. The organism may not use every step.

## Reactions
* OPC8-CoA => trans-2-Enoyl-OPC8-CoA. OPC8-CoA + FAD <=> trans-2-Enoyl-OPC8-CoA + FADH2 (R07888, EC 1.3.3.6). Catalysed by acyl-CoA oxidase: acox1 (137011014), acox3 (137031164).
* 3-Oxo-OPC8-CoA => OPC6-CoA. OPC6-CoA + Acetyl-CoA <=> CoA + 3-Oxo-OPC8-CoA (R07891, EC 2.3.1.16). Catalysed by acetyl-CoA acyltransferase 1: acaa1 (137013947).
* OPC6-CoA => trans-2-Enoyl-OPC6-CoA. OPC6-CoA + FAD <=> trans-2-Enoyl-OPC6-CoA + FADH2 (R07892, EC 1.3.3.6). Catalysed by acyl-CoA oxidase: acox1, acox3.
* 3-Oxo-OPC6-CoA => OPC4-CoA. OPC4-CoA + Acetyl-CoA <=> CoA + 3-Oxo-OPC6-CoA (R07895, EC 2.3.1.16). Catalysed by acetyl-CoA acyltransferase 1: acaa1.
* OPC4-CoA => trans-2-Enoyl-OPC4-CoA. OPC4-CoA + FAD <=> trans-2-Enoyl-OPC4-CoA + FADH2 (R07896, EC 1.3.3.6). Catalysed by acyl-CoA oxidase: acox1, acox3.
* 3-Oxo-OPC4-CoA => (+)-7-Isojasmonic acid CoA. (+)-7-Isojasmonic acid CoA + Acetyl-CoA <=> CoA + 3-Oxo-OPC4-CoA (R07899, EC 2.3.1.16). Catalysed by acetyl-CoA acyltransferase 1: acaa1.
* (9Z,12Z,15Z)-Octadecatrienoic acid => Stearidonic acid. (9Z,12Z,15Z)-Octadecatrienoic acid + Reduced acceptor + Oxygen <=> Stearidonic acid + Acceptor + 2 H2O (R07861, EC 1.14.19.-). Catalysed by acyl-CoA 6-desaturase (Delta-6 desaturase): fads2 (137015406).
* Phosphatidylcholine => (9Z,12Z,15Z)-Octadecatrienoic acid. Phosphatidylcholine + H2O <=> 1-Acyl-sn-glycero-3-phosphocholine + (9Z,12Z,15Z)-Octadecatrienoic acid (R07859, EC 3.1.1.4). Catalysed by secretory phospholipase A2: proca1 (137005312), pla2g10 (137012642), pla2g12b (137020744), 137026460, 137027228, pla2g3 (137029364), pla2g12a (137032583); phospholipase B1, membrane-associated: plb1 (137006412), si:dkey-177p2.18 (137018387); cytosolic phospholipase A2: pla2g4aa (137002321), pla2g4f.2 (137006273), pla2g4f.1 (137006766), pla2g4ab (137019074), 137033892, 137033991, 137034085, 137035008, 137035015, 137035016, 137035017, 137035018, 137035020, 137035021, 137035022, 137035023, 137035024, 137035025, 137035029, 137035030, 137035031; calcium-independent phospholipase A2: pla2g6 (137029043); HRAS-like suppressor 3: 137021801.
* Phosphatidylcholine => (9Z,12Z,15Z)-Octadecatrienoic acid. Phosphatidylcholine + H2O <=> 2-Acyl-sn-glycero-3-phosphocholine + (9Z,12Z,15Z)-Octadecatrienoic acid (R07860, EC 3.1.1.32). Catalysed by HRAS-like suppressor 3: 137021801.

This pathway is alpha-Linolenic acid metabolism - Chanodichthys erythropterus (predatory carp).
KEGG pathway cery00592
Class: Metabolism > Lipid metabolism
